UDP-alpha-D-xylose biosynthesis in Roseospirillum parvum

Class: Nucleotide-sugar biosynthesis. Proteins placed by automatic annotation (unreviewed entries).

Other members. Genes: SAMN05421742_102114 (A0A1G7W8M4)
